EMBL GEMs Mycoplasma alvi ATCC 29626: genome-scale metabolic model of Mycoplasma alvi ATCC 29626
Built automatically with CarveMe from the RefSeq genome (Machado et al. 2018, PMID 30192979).

The model has 513 reactions, 446 metabolites and 102 genes. Metabolites by compartment: cytosol 318, extracellular space 84, periplasm 44.
The model file names no subsystems; reactions are grouped by the subsystem or pathway that their identifiers have in BiGG, VMH, KEGG or MetaCyc, so a group may be only a fragment of its pathway.

Subsystems (reactions, genes):
- Exchange and demand reactions: 83, 0
- Nucleotide Salvage Pathway: 54, 19
- Transport: 46, 9
- Cofactor and Prosthetic Group Biosynthesis: 38, 20
- Transport, Inner Membrane: 31, 4
- Transport, extracellular: 28, 1
- Cell Envelope Biosynthesis: 27, 3
- Alternate Carbon Metabolism: 25, 12
- Glycolysis / Gluconeogenesis: 18, 14
- Glycerophospholipid metabolism: 15, 0
- Purine and Pyrimidine Biosynthesis: 12, 4
- Transport, Outer Membrane Porin: 11, 0
- Inorganic Ion Transport and Metabolism: 9, 0
- Folate Metabolism: 8, 4
- Pentose phosphate pathway: 8, 5
- Arginine and proline metabolism: 6, 3
- Oxidative Phosphorylation: 6, 4
- Transport, Outer Membrane: 5, 0
- Cysteine Metabolism: 5, 3
- Methionine Metabolism: 5, 3
- Tyrosine, Tryptophan, and Phenylalanine Metabolism: 5, 1
- Aromatic Compound degradation: 4, 1
- Pyrimidine metabolism: 4, 2
- Reactions with no subsystem: 4, 1
- Lipopolysaccharide Biosynthesis / Recycling: 4, 0
- Butanoate metabolism: 3, 1
- Glycine, serine and threonine metabolism: 3, 0
- Murein Recycling: 2, 0
- Pyruvate metabolism: 2, 2
- Nucleotide Metabolism: 2, 1
- TCA cycle: 2, 1
- Alanine and Aspartate Metabolism: 2, 0
- Polyprenyl Metabolism: 2, 1
- Glycine and Serine Metabolism: 2, 2
- Methylglyoxal Metabolism: 2, 1
- Vitamins and Cofactor Biosynthesis: 2, 1
- NAD Metabolism: 2, 2
- Biomass and maintenance functions: 2, 3
- Gluconeogenesis: 2, 0
- Glycine, serine, alanine, and threonine metabolism: 2, 1
- Membrane Lipid Metabolism: 1, 0
- Citric Acid Cycle: 1, 0
- Threonine and Lysine Metabolism: 1, 0
- Nitrogen metabolism: 1, 1
- Nucleotides: 1, 0
- Fructose and mannose metabolism: 1, 1
- Methane metabolism: 1, 0
- One carbon pool by folate: 1, 0
- Glutamate metabolism: 1, 0
- Calvin cycle/Pentose phosphate pathway: 1, 0
- Central Metabolism: 1, 0
- Anaplerotic Pathway: 1, 0
- Energy Metabolism: 1, 0
- Purine metabolism: 1, 0
- Amino Acid Metabolism: 1, 0
- Anaplerotic Reactions: 1, 1
- Histidine metabolism: 1, 1
- Amino acids and related molecules: 1, 0
- Tryptophan metabolism: 1, 1
- Valine, leucine, and isoleucine metabolism: 1, 0

Biomass reaction Biomass reaction: 0.000215957 10-Formyltetrahydrofolate + 0.497466 L-Alanine + 0.000215957 S-Adenosyl-L-methionine + 0.286451 L-Arginine + 0.233442 L-Asparagine + 0.233442 L-Aspartate + 52.4155 ATP + 0.00504062 Calcium + 0.00504062 Chloride + 0.000557809 Coenzyme A + 9.68419e-05 Co2+ + 0.129292 CTP + 0.000686609 Cu2+ + 0.0886878 L-Cysteine + 0.0253397 DATP + 0.0261638 DCTP + 0.0261638 DGTP + 0.0253397 DTTP + 0.000215957 Flavin adenine dinucleotide oxidized + 0.00650293 Fe2+ + 0.00756142 Fe3+ + 0.254849 L-Glutamine + 0.254849 L-Glutamate + 0.59329 Glycine + 0.208303 GTP + 47.0666 H2O + 0.0917461 L-Histidine + 0.281354 L-Isoleucine + 0.189029 Potassium + 0.436303 L-Leucine + 0.332324 L-Lysine + 0.148832 L-Methionine + 0.00840103 Magnesium + 0.000215957 5,10-Methylenetetrahydrofolate + 0.000669178 Mn2+ + 9.68419e-05 Menaquinol 8 + 0.00177318 Nicotinamide adenine dinucleotide + 0.000432883 Nicotinamide adenine dinucleotide phosphate + 0.179414 L-Phenylalanine + 0.214074 L-Proline + 0.000215957 Pyridoxal 5'-phosphate + 0.000215957 Riboflavin + 0.208977 L-Serine + 0.004201 Sulfate + 0.000215957 5,6,7,8-Tetrahydrofolate + 0.000215957 Thiamine diphosphate + 0.245675 L-Threonine + 0.0550478 L-Tryptophan + 0.133541 L-Tyrosine + 0.0968419 Undecaprenyl-diphospho-N-acetylmuramoyl-(N-acetylglucosamine)-L-ala-D-glu-meso-2,6-diaminopimeloyl-D-ala-D-ala + 0.139553 UTP + 0.409798 L-Valine + 0.000330231 Zinc => 52.2462 ADP + 52.2462 H+ + 52.242 Phosphate + 0.749462 Diphosphate